EMBL GEMs Alkalispirochaeta americana ASpG1: Pyrimidine metabolism
Organism: Alkalispirochaeta americana ASpG1
4 reactions and 4 genes.
The model file names no subsystems; reactions are grouped by the subsystem or pathway that their identifiers have in BiGG, VMH, KEGG or MetaCyc, so a group may be only a fragment of its pathway.

reaction | equation | compartment | EC | gene rule | PMID
DCTP deaminase | CTP + H+ + H2O → Ammonium + UTP | cytosol | 3.5.4.13 | WP_076488235.1 | -
ITP:cytidine 5'-phosphotransferase | Cytidine + ITP → CMP + H+ + IDP | cytosol | 2.7.1.48 | WP_076489281.1 | -
Thymidylate synthase (FAD dependent) | DUMP + H+ + 5,10-Methylenetetrahydrofolate + Nicotinamide adenine dinucleotide phosphate - reduced → DTMP + Nicotinamide adenine dinucleotide phosphate + 5,6,7,8-Tetrahydrofolate | cytosol | 2.1.1.148 | WP_076488110.1 | -
Uridine kinase (ITP:Uridine) | ITP + Uridine → H+ + IDP + UMP | cytosol | 2.7.1.48 | WP_076489281.1 or WP_076489558.1 | -